Organism: Thielaviopsis punctulata. Proteins placed by automatic annotation (unreviewed entries).

Member: phosphatidylethanolamine N-methyltransferase (EC 2.1.1.17). Genes: TD95_003739 (A0A0F4Z8N8)
  a 1,2-diacyl-sn-glycero-3-phosphoethanolamine + S-adenosyl-L-methionine = a 1,2-diacyl-sn-glycero-3-phospho-N-methylethanolamine + S-adenosyl-L-homocysteine + H(+) [RHEA:11164]
Member: phosphatidyl-N-methylethanolamine N-methyltransferase (EC 2.1.1.71). Genes: TD95_001530 (A0A0F4ZHL8)
  a 1,2-diacyl-sn-glycero-3-phospho-N-methylethanolamine + S-adenosyl-L-methionine = a 1,2-diacyl-sn-glycero-3-phospho-N,N-dimethylethanolamine + S-adenosyl-L-homocysteine + H(+) [RHEA:32735]
  a 1,2-diacyl-sn-glycero-3-phospho-N,N-dimethylethanolamine + S-adenosyl-L-methionine = a 1,2-diacyl-sn-glycero-3-phosphocholine + S-adenosyl-L-homocysteine + H(+) [RHEA:32739]

Pathway: phosphatidylcholine biosynthesis (phospholipid metabolism) in Thielaviopsis punctulata.
